Pathway: Quorum sensing - Prevotella histicola
KEGG pathway phis02024
Organism: Prevotella histicola (Prokaryotes > Bacteria > Bacteroidota > Prevotella)
Projected from a reference pathway through KEGG orthologs, so not all of it need apply to this organism.
Only part of this genome's gene assignments is listed here.
Class: Cellular Processes > Cellular community - prokaryotes

Interactions and regulation (reference wiring, genes placed by orthology)
* Key: -> activation, -| inhibition, => induced expression, =| repressed expression, --- binding, -+- dissociation, ..> indirect effect, -/- lost interaction, ... state change.
* J5A62_05930 [luxS] is linked to R-THMF (relation type not given)

Genes
* J5A62_10975: beta-mannosidase [K01218; EC 3.2.1.78]
* J5A62_05215: aminodeoxychorismate/anthranilate synthase component II [K01658; EC 4.1.3.27]
* J5A62_05750: pectate lyase [K01728; EC 4.2.2.2]
* J5A62_00980: long-chain fatty acid--CoA ligase [K01897; EC 6.2.1.3]
* J5A62_03645: AMP-binding protein [K01897; EC 6.2.1.3]
* J5A62_03650: AMP-binding protein [K01897; EC 6.2.1.3]
* secA (J5A62_04620): preprotein translocase subunit SecA [K03070; EC 7.4.2.8]
* secE (J5A62_06760): preprotein translocase subunit SecE [K03073]
* secG (J5A62_02900): preprotein translocase subunit SecG [K03075]
* secY (J5A62_06570): preprotein translocase subunit SecY [K03076]
* ffh (J5A62_03150): signal recognition particle protein [K03106; EC 3.6.5.4]
* ftsY (J5A62_04760): fused signal recognition particle receptor [K03110]
* yajC (J5A62_02510): preprotein translocase subunit YajC [K03210]
* yidC (J5A62_10490): YidC/Oxa1 family membrane protein insertase [K03217]
* J5A62_05930: S-ribosylhomocysteine lyase [K07173; EC 4.4.1.21]
* ribD (J5A62_00760): bifunctional diaminohydroxyphosphoribosylaminopyrimidine deaminase/5-amino-6-(5-phosphoribosylamino)uracil reductase RibD [K11752; EC 3.5.4.26, 1.1.1.193]
* secDF (J5A62_00665): SecD/SecF fusion protein [K12257]
